MapMan bin: Protein translocation > mitochondrion > inner mitochondrion membrane TIM22 insertion system > component Tim22
Species: Manihot esculenta
Database: MapMan bin assignment (MapMan store resource 540)
Identifier: 23.2.4.1
Parent bin: Protein translocation > mitochondrion > inner mitochondrion membrane TIM22 insertion system

Genes assigned to this bin (2):
- LOC110600990 (mitochondrial import inner membrane translocase subunit TIM22-4)
- LOC110610713 (mitochondrial import inner membrane translocase subunit TIM22-4)
